Pathway: Glycerophospholipid metabolism - Bernardetia litoralis
KEGG pathway fli00564
Organism: Bernardetia litoralis (Prokaryotes > Bacteria > Bacteroidota > Bernardetia)
Genes are placed on KEGG's reference pathway by orthology. The organism may not use every step.
Class: Metabolism > Lipid metabolism

Phosphatidylethanolamine (PE) biosynthesis, PA => PS => PE (module M00093, complete in this genome)
1) Phosphatidate => CDP-diacylglycerol. CTP + Phosphatidate <=> Diphosphate + CDP-diacylglycerol (R01799, EC 2.7.7.41). Catalysed by phosphatidate cytidylyltransferase: Fleli_3504.
2) CDP-diacylglycerol => Phosphatidylserine. CDP-diacylglycerol + L-Serine <=> CMP + Phosphatidylserine (R01800, EC 2.7.8.8). Catalysed by CDP-diacylglycerol---serine O-phosphatidyltransferase: Fleli_2045.
3) Phosphatidylserine => Phosphatidylethanolamine. Phosphatidylserine <=> Phosphatidylethanolamine + CO2 (R02055, EC 4.1.1.65). Catalysed by phosphatidylserine decarboxylase: Fleli_0345.

Further reactions
  sn-Glycero-3-phosphocholine => sn-Glycerol 3-phosphate + Choline. sn-Glycero-3-phosphocholine + H2O <=> Choline + sn-Glycerol 3-phosphate (R01030, EC 3.1.4.46). Catalysed by glycerophosphoryl diester phosphodiesterase: Fleli_2836, Fleli_3600.
  sn-Glycerol 3-phosphate <=> Glycerone phosphate. sn-Glycerol 3-phosphate + NAD+ <=> Glycerone phosphate + NADH + H+ (R00842, EC 1.1.1.94). Catalysed by glycerol-3-phosphate dehydrogenase (NAD(P)+): Fleli_3893.
  1-Acyl-sn-glycerol 3-phosphate => Phosphatidate. Phosphatidate + CoA <=> 1-Acyl-sn-glycerol 3-phosphate + Acyl-CoA (R02241, EC 2.3.1.51). Catalysed by 1-acyl-sn-glycerol-3-phosphate acyltransferase: Fleli_1925, Fleli_4029, Fleli_4044.
  sn-Glycerol 3-phosphate <=> Glycerone phosphate. sn-Glycerol 3-phosphate + NADP+ <=> Glycerone phosphate + NADPH + H+ (R00844, EC 1.1.1.94). Catalysed by glycerol-3-phosphate dehydrogenase (NAD(P)+): Fleli_3893.
  sn-Glycero-3-phosphoethanolamine => Ethanolamine + sn-Glycerol 3-phosphate. sn-Glycero-3-phosphoethanolamine + H2O <=> Ethanolamine + sn-Glycerol 3-phosphate (R01470, EC 3.1.4.46). Catalysed by glycerophosphoryl diester phosphodiesterase: Fleli_2836, Fleli_3600.

Modules complete in this genome
  Phosphatidylethanolamine (PE) biosynthesis, PA => PS => PE (M00093)
